Organism: Oryza brachyantha
Source: MapMan bin assignment (PLAZA 5.0)

Genes assigned to this bin (1):
- OB05G34230

MapMan bin: RNA processing > organelle machinery > RNA modification > C-to-U RNA editing > PPR-type RNA editing factor activities > RNA editing factor (ECB2/VAC1)
Identifier: 16.11.3.3.4.42
Parent bin: RNA processing > organelle machinery > RNA modification > C-to-U RNA editing > PPR-type RNA editing factor activities
